Organism: Rattus norvegicus (translated from human by orthology)

Regulation collected from pathway and interaction resources:
A6KSF8 acts on [this gene product] [DOMINO, HINT, PhosphoPoint, SPIKE; PMID 16273093, 22973453]
A0A8I5Y5L2 activates [this gene product] [Adhesome; PMID 14583477]
A0A8I6A2T9 activates [this gene product] [Adhesome; PMID 14583477]
Erbb2 acts on [this gene product] [DOMINO, PhosphoPoint, SPIKE; PMID 16273093]
Pik3ca (Phosphatidylinositol 4,5-bisphosphate 3-kinase catalytic subunit alpha isoform) activates [this gene product] [Adhesome; PMID 15671247]
Foxp3 regulates transcription of [this gene product] [HTRIdb; PMID 20554955]
Tal1 regulates transcription of [this gene product] [PAZAR, ReMap, DoRothEA confidence B; PMID 21795385]
Trim28 (Transcription intermediary factor 1-beta) regulates transcription of [this gene product] [PAZAR; PMID 17542650]
Binding partners, no direction known: A0A0G2K4C7 [HuRI, IntAct; PMID 25640309, 32296183]; Bcar1 [Adhesome, DIP, HINT, IntAct, Wang; PMID 10896938, 12517963, 22081014, 33961781, 35271311]; Egfr [HINT, SPIKE; PMID 15657067, 22973453, 17145710]; Fus [HINT, IntAct, SPIKE; PMID 17353931, 32814053, 17145710]; Nedd9 [Adhesome, HINT, HPRD, IntAct, Wang; PMID 12517963, 33961781, 25416956]; Pabpc1 [Adhesome, SPIKE; PMID 17353931, 17145710]

Target: Bcar3
Identifier: D3ZAZ5
Protein name: Breast cancer anti-estrogen resistance protein 3 homolog